Tryptophan metabolism in Dorea formicigenerans ERR1022384
Subsystem of AGORA2 Dorea formicigenerans ERR1022384, a genome-scale metabolic model of Dorea formicigenerans ERR1022384, version 2.01. It holds 8 reactions and 5 genes.

- chorismate + L-glutamine -> anthranilate + L-glutamate + proton + Pyruvate in the cytosol. anthranilate synthase (EC 4.1.3.27), encoded by (ERR1022384.contigs.RAST.CDS.1432 or ERR1022384.contigs.RAST.CDS.1431) and unknown gene. MetaNetX MNXR32743.
- anthranilate + 5-Phospho-alpha-D-ribose 1-diphosphate -> Diphosphate + N-(5-Phospho-D-ribosyl)anthranilate in the cytosol. anthranilate phosphoribosyltransferase (EC 2.4.2.18), no gene assigned. MetaNetX MNXR68365.
- N-(5-Phospho-D-ribosyl)anthranilate <-> 1-(2-Carboxyphenylamino)-1-deoxy-D-ribulose 5-phosphate in the cytosol. phosphoribosylanthranilate isomerase (EC 5.3.1.24), no gene assigned. MetaNetX MNXR4422.
- 1-(2-Carboxyphenylamino)-1-deoxy-D-ribulose 5-phosphate + proton -> C-(3-Indolyl)-glycerol 3-phosphate + Carbon dioxide + Water in the cytosol. indole-3-glycerol-phosphate synthase (EC 4.1.1.48), no gene assigned. MetaNetX MNXR3091.
- C-(3-Indolyl)-glycerol 3-phosphate + L-serine -> Glyceraldehyde 3-phosphate + Water + L-tryptophan in the cytosol. tryptophan synthase (indoleglycerol phosphate) (EC 4.2.1.20), encoded by (ERR1022384.contigs.RAST.CDS.1434 or ERR1022384.contigs.RAST.CDS.1435) and ERR1022384.contigs.RAST.CDS.1433. MetaNetX MNXR7565.
- C-(3-Indolyl)-glycerol 3-phosphate <-> Glyceraldehyde 3-phosphate + Indole in the cytosol. (1S,2R)-1-C-(indol-3-yl)glycerol 3-phosphate (EC 4.2.1.20), encoded by ERR1022384.contigs.RAST.CDS.1433 and (ERR1022384.contigs.RAST.CDS.1434 or ERR1022384.contigs.RAST.CDS.1435). MetaNetX MNXR9546.
- Indole + L-serine -> Water + L-tryptophan in the cytosol. tryptophan synthase (indole) (EC 4.2.1.122, 4.2.1.20), encoded by ERR1022384.contigs.RAST.CDS.1433 and (ERR1022384.contigs.RAST.CDS.1434 or ERR1022384.contigs.RAST.CDS.1435).
- chorismate + Ammonium -> anthranilate + Water + proton + Pyruvate in the cytosol. anthranilate synthase 2 (EC 4.1.3.27), encoded by (ERR1022384.contigs.RAST.CDS.1432 or ERR1022384.contigs.RAST.CDS.1431) and unknown gene. MetaNetX MNXR81688.